Organism: Aquimarina atlantica. Proteins placed by automatic annotation (unreviewed entries).

Other members. Genes: ATO12_24420 (A0A023BQ37)

Pathway: alginate biosynthesis (glycan biosynthesis) in Aquimarina atlantica.
